Organism: Trinickia symbiotica. Proteins placed by automatic annotation (unreviewed entries).

Member: glucose-1-phosphate adenylyltransferase (EC 2.7.7.27). Genes: glgC (C0Z20_09740, A0A2N7X631)
  alpha-D-glucose 1-phosphate + ATP + H(+) = ADP-alpha-D-glucose + diphosphate [RHEA:12120]
Member: starch synthase (EC 2.4.1.21). Genes: glgA (C0Z20_09745, A0A2N7X6Q0)
  [(1->4)-alpha-D-glucosyl](n) + ADP-alpha-D-glucose = [(1->4)-alpha-D-glucosyl](n+1) + ADP + H(+) [RHEA:18189]
Other members. Genes: glgB (C0Z20_07995, A0A2N7X6R5)

Pathway: glycogen biosynthesis (glycan biosynthesis) in Trinickia symbiotica.
